Glycine biosynthesis in Pedobacter yonginensis

Class: Amino-acid biosynthesis. Proteins placed by automatic annotation (unreviewed entries).

Sub-pathway: glycine from L-serine
Step 1 of 1: glycine hydroxymethyltransferase (EC 2.1.2.1). Genes: glyA (DHW03_11660, A0A317EQM5)
  (6R)-5,10-methylene-5,6,7,8-tetrahydrofolate + glycine + H2O = (6S)-5,6,7,8-tetrahydrofolate + L-serine [RHEA:15481]
